One subsystem of AGORA2 Anaerofustis stercorihominis DSM 17244, a genome-scale metabolic model of Anaerofustis stercorihominis DSM 17244, version 2.01: 18 reactions and 14 genes.

1. L-aspartate oxidase, EC 1.4.3.16
   L-aspartate + H2O + O2 => Hydrogen peroxide + Ammonium + Oxaloacetate  (cytosol)
   Genes: 6666666.58838.peg.1272

2. L-aspartate oxidase, EC 1.4.3.16
   L-aspartate + NAD+ => 2 H+ + Iminoaspartate + NADH  (cytosol)
   Genes: 6666666.58838.peg.1259

3. quinolinate synthase, EC 4.1.99.-
   Dihydroxyacetone phosphate + Iminoaspartate => 2 H2O + phosphate + quinolinate(2-)  (cytosol)
   Genes: 445971.6.1258.peg

4. Nicotinate-Nucleotide Diphosphorylase (Carboxylating), EC 2.4.2.19
   2 H+ + 5-Phospho-alpha-D-ribose 1-diphosphate + quinolinate(2-) => CO2 + Nicotinate D-ribonucleotide + Diphosphate  (cytosol)
   Genes: 445971.6.1260.peg

5. Nicotinate-Nucleotide Adenylyltransferase, EC 2.7.7.1, 2.7.7.18
   ATP + H+ + Nicotinate D-ribonucleotide => Deamino-NAD+ + Diphosphate  (cytosol)
   Genes: 445971.6.1747.peg

6. NAD synthase (nh3), EC 6.3.1.5, 6.3.5.1
   ATP + Deamino-NAD+ + Ammonium => AMP + H+ + NAD+ + Diphosphate  (cytosol)
   Genes: 445971.6.1207.peg

7. NAD Synthase (Glutamine-Hydrolysing), EC 6.3.5.1
   ATP + Deamino-NAD+ + L-glutamine + H2O => AMP + L-glutamate + H+ + NAD+ + Diphosphate  (cytosol)
   Genes: 6666666.58838.peg.1221

8. Nicotinate-nucleotide dimethylbenzimidazole phosphoribosyltransferase, EC 2.4.2.21
   5,6-Dimethylbenzimidazole + Nicotinate D-ribonucleotide => N1-(5-Phospho-alpha-D-ribosyl)-5,6-dimethylbenzimidazole + H+ + Nicotinate  (cytosol)

9. NAPRTase, EC 2.4.2.11
   H+ + Nicotinate + 5-Phospho-alpha-D-ribose 1-diphosphate => Nicotinate D-ribonucleotide + Diphosphate  (cytosol)
   Genes: 6666666.58838.peg.1010

10. Nicotinamide-D-Ribonucleotide Amidohydrolase, EC 3.5.1.42
   H2O + NMN <=> Ammonium + Nicotinate D-ribonucleotide  (cytosol)
   Genes: 6666666.58838.peg.1746

11. nucleotide phosphatase, EC 2.4.2.1
   H+ + Nicotinate + alpha-D-Ribose 1-phosphate <=> Nicotinate D-ribonucleoside + phosphate  (cytosol)
   Genes: 6666666.58838.peg.2127

12. L-aspartate oxidase, EC 1.4.3.16
   L-aspartate + O2 => Hydrogen peroxide + H+ + Iminoaspartate  (cytosol)
   Genes: 445971.6.1259.peg

13. L-aspartate oxidase, EC 1.4.3.16
   L-aspartate + FMN => Reduced FMN + H+ + Iminoaspartate  (cytosol)
   Genes: 6666666.58838.peg.1259

14. NAD Kinase, EC 2.7.1.23
   ATP + NAD+ => ADP + H+ + NADP+  (cytosol)
   Genes: 6666666.58838.peg.785

15. NAD kinase (dTTP), EC 2.7.1.23
   dTTP + NAD+ => dTDP + H+ + NADP+  (cytosol)
   Genes: 6666666.58838.peg.785

16. nicotinamide-nucleotide adenylyltransferase, EC 2.7.7.1, 2.7.7.18
   ATP + H+ + NMN => NAD+ + Diphosphate  (cytosol)
   Genes: 6666666.58838.peg.1747

17. Purine-Nucleoside Phosphorylase, EC 2.4.2.-, 2.4.2.1
   phosphate + N-Ribosylnicotinamide <=> H+ + Nicotinamide + alpha-D-Ribose 1-phosphate  (cytosol)
   Genes: 6666666.58838.peg.2127

18. nicotinamidase, EC 3.5.1.19
   H2O + Nicotinamide => Nicotinate + Ammonium  (cytosol)
   Genes: 6666666.58838.peg.539

Subsystem: NAD metabolism